# DNA damage response > homologous recombination repair (HR) > single-strand annealing (SSA) pathway > protein factor (XRCC2)

Organism: Brassica napus
Source: MapMan bin assignment (PLAZA 5.0)

Genes assigned to this bin (2):
- A09p08680
- C09p09780

Identifier: 14.3.8.3
Parent bin: DNA damage response > homologous recombination repair (HR) > single-strand annealing (SSA) pathway
